Organism: Oryza sativa Japonica Group
Source: MapMan bin assignment (MapMan store resource 541)

Genes assigned to this bin (4):
GLYI-11, LOC4329021, LOC4338161, LOC4338324

MapMan bin: Cellular respiration > glycolysis > methylglyoxal degradation > lactoyl-glutathione lyase (GLX1)
Identifier: 2.1.2.1
Parent bin: Cellular respiration > glycolysis > methylglyoxal degradation
